Psmb5
Organism: Mus musculus (translated from human by orthology)
Identifier: O55234
Protein name: Proteasome subunit beta type-5

Regulation collected from pathway and interaction resources:
- Myc (Myc proto-oncogene protein) activates Psmb5 [SPIKE; PMID 17093053]
- Plk1 (Serine/threonine-protein kinase PLK1) acts on Psmb5 [HPRD, PhosphoPoint; PMID 11205743]
- Signalling regulators without a cited paper, each inhibits Psmb5: Snca [Wang]
- Transcription factors without a cited paper, each induces transcription of Psmb5: Ets1 [PAZAR, TFactS, DoRothEA confidence D]; Gabpa, Sp1 [TFactS]
- Binding partners, no direction known: Lsm1 [HPRD, HuRI, IntAct, SPIKE; PMID 15231747, 32296183, 17145710]; Pomp [HINT, HPRD, IntAct, Lit-BM-17, SPIKE, Wang; PMID 14733938, 15944226, 17948026, 35271311, 38600324, 17189198, 20980621]; Psma1 [HINT, HPRD, Lit-BM-17, Macrophage, Wang; PMID 14733938, 25599644, 33961781, 38600324, 12376572, 26186194, 9419215]; Psma2 [HINT, HPRD, Lit-BM-17, Macrophage, SPIKE, Wang; PMID 12376572, 14733938, 15887188, 33961781, 35271311, 19193609, 20980621, 9419215, 17145710]; Psma3 [HINT, HPRD, Lit-BM-17, Macrophage, SPIKE, Wang; PMID 14733938, 17948026, 38600324, 9419215, 17145710]; Psma4 [Macrophage, Wang; PMID 9419215]; Psma5 [HINT, Macrophage, Wang; PMID 25599644, 26133119, 27342858, 27428775, 27493187, 27791164, 28292943, 28541292, 29636472, 30479383, 31292253, 31473102, 32134919, 32783951, 33961781, 34548400, 34702852, 34711951, 35264557, 35271311, 35477760, 35858375, 38097652, 38600324, 9419215]; Psma7 [HINT, Macrophage, Wang; PMID 25599644, 26133119, 27342858, 27428775, 27493187, 27791164, 28292943, 28541292, 29636472, 30479383, 31292253, 31473102, 32134919, 32783951, 33961781, 34548400, 34702852, 34711951, 35264557, 35477760, 35858375, 38097652, 38600324, 9419215]; Psmb1 [HINT, HPRD, IntAct, Lit-BM-17, Macrophage, SPIKE, Wang; PMID 14733938, 17506986, 17948026, 25599644, 26133119, 27342858, 27428775, 27493187, 27791164, 28292943, 28541292, 29636472, 30479383, 31292253, 31473102, 32134919, 32783951, 33961781, 34548400, 34702852, 34711951, 35264557, 35271311, 35477760, 35858375, 38097652, 38600324, 9419215, 17145710]; Psmb2 [HINT, IntAct, Lit-BM-17, Macrophage, SPIKE, Wang; PMID 14733938, 17948026, 25599644, 26133119, 27342858, 27428775, 27493187, 27791164, 28292943, 28541292, 29636472, 30479383, 31292253, 31473102, 32134919, 32783951, 33961781, 34548400, 34702852, 34711951, 35264557, 35477760, 35858375, 38097652, 38600324, 9419215, 17145710]; Psmb3 [HINT, HPRD, IntAct, Lit-BM-17, Macrophage, SPIKE, Wang; PMID 14733938, 17948026, 25599644, 26133119, 27342858, 27428775, 27493187, 27791164, 28541292, 29636472, 30479383, 31292253, 31473102, 32134919, 32783951, 33961781, 34548400, 34702852, 35477760, 35858375, 38097652, 38600324, 9419215, 17145710]; Psmb4 [HINT, IntAct, Lit-BM-17, Macrophage, SPIKE, Wang; PMID 17948026, 25599644, 33961781, 38600324, 26186194, 9419215]; Psmb6 [HINT, Lit-BM-17, Macrophage, Wang; PMID 17948026, 25599644, 38600324, 11745344, 9419215]; Psmb7 [HINT, HPRD, IntAct, Lit-BM-17, Macrophage, SPIKE, Wang; PMID 14733938, 17948026, 20723761, 25599644, 32134919, 33961781, 38600324, 26186194, 9419215, 17145710]; Psmb8 [Macrophage, Wang; PMID 9419215]; Psmb9 [BioGRID, HINT, Wang; PMID 10816564, 30833792, 33961781]; Psmc1 [Macrophage, Wang; PMID 9620878, 9741626]; Psmc2 [Macrophage, Wang; PMID 9620878, 9741626]; Psmc3 [Macrophage, Wang; PMID 9620878, 9741626]; Psmc4 [Macrophage, Wang; PMID 9620878, 9741626]; Psmc5 [Macrophage, Wang; PMID 9620878, 9741626]; Psmc6 [Macrophage, Wang; PMID 9620878, 9741626]; Psmd1 [Macrophage, Wang; PMID 9620878, 9741626]; Psmd11 [Macrophage, Wang; PMID 9620878, 9741626]; Psmd13 [Macrophage, Wang; PMID 9620878, 9741626]; Psmd2 [Macrophage, Wang; PMID 15653075, 9620878, 9741626]; Psmd3 [Macrophage, Wang; PMID 9620878, 9741626]; Psmd4 [Macrophage, Wang; PMID 9620878, 9741626]; Psmd5 [Macrophage, Wang; PMID 9620878, 9741626]; Psmd6 [HINT, Macrophage, SPIKE, Wang; PMID 17353931, 35271311, 9620878, 9741626, 17145710]
- Binding partners, no direction known: Psmd7 [Macrophage, Wang; PMID 9620878, 9741626]; Psmd8 [Macrophage, Wang; PMID 9620878, 9741626]; Psme1 [Macrophage, Wang; PMID 15653075]; Psme2 [Macrophage, Wang; PMID 15653075]; Psme4 [HINT, Wang; PMID 33961781, 35271311]; Traf6 [CancerCellMap, HINT, HPRD, InnateDB, NetPath, SPIKE, Wang; PMID 14743216, 17353931, 17145710]; Uchl5 [HINT, Wang; PMID 18922472, 19615732, 35271311]